Streptomycin biosynthesis - Desulfolutivibrio sulfodismutans
KEGG pathway dsd00521
Organism: Desulfolutivibrio sulfodismutans (Prokaryotes > Bacteria > Thermodesulfobacteriota > Desulfolutivibrio)
Derived from the reference map by orthology, which does not show that the pathway is active here.
Class: Metabolism > Biosynthesis of other secondary metabolites

Streptomycin is an aminocyclitol-aminoglycoside antibiotic produced by Streptomyces griseus. Streptomycin consists of aminocyclitol (streptidine), 6-deoxyhexose (streptose), and N-methyl-L-glucosamine moieties, which are formed by independent biosynthetic pathways. All of the moieties are derived from D-glucose. The streptidine moiety is synthesized via myo-inositol, which is then oxidized at C-1 and transaminated to give scyllo-inosamine. After phosphorylation, the compound is transamidinated by arginine. The same procedure is repeated at the C-3 position. The streptose moiety is made from D-glucose via a dTDP-glucose pathway. The exact biosynthetic route for the N-methyl-L-glucosamine moiety is unknown, though the biosynthetic gene cluster have been proposed.

[dTDP-L-Rha biosynthesis, Glc-1P => dTDP-L-Rha (module M00793, complete in this genome)]
1) D-Glucose 1-phosphate => dTDP-glucose. dTTP + D-Glucose 1-phosphate <=> Diphosphate + dTDP-glucose (R02328, EC 2.7.7.24). Catalysed by glucose-1-phosphate thymidylyltransferase: rfbA (GD606_16175).
2) dTDP-glucose => dTDP-4-oxo-6-deoxy-D-glucose. dTDP-glucose <=> dTDP-4-oxo-6-deoxy-D-glucose + H2O (R06513, EC 4.2.1.46). Catalysed by dTDP-glucose 4,6-dehydratase: rfbB (GD606_08145).
3) dTDP-4-oxo-6-deoxy-D-glucose <=> dTDP-4-dehydro-beta-L-rhamnose (R06514, EC 5.1.3.13). Catalysed by dTDP-4-dehydrorhamnose 3,5-epimerase: rfbC (GD606_06030), GD606_19865.
4) dTDP-4-dehydro-beta-L-rhamnose => dTDP-L-rhamnose. dTDP-L-rhamnose + NADP+ <=> dTDP-4-dehydro-beta-L-rhamnose + NADPH + H+ (R02777, EC 1.1.1.133). Catalysed by dTDP-4-dehydrorhamnose reductase: rfbD (GD606_08140).

[Further reactions]
D-Glucose 1-phosphate <=> D-Glucose 6-phosphate (R08639, EC 5.4.2.2). Catalysed by phosphoglucomutase: pgm (GD606_01420); phosphomannomutase / phosphoglucomutase: GD606_13410.
1D-myo-Inositol 3-phosphate => myo-Inositol. 1D-myo-Inositol 3-phosphate + H2O <=> myo-Inositol + Orthophosphate (R01187, EC 3.1.3.25). Catalysed by myo-inositol-1(or 4)-monophosphatase: GD606_03740.
D-Glucose => D-Glucose 6-phosphate. ATP + D-Glucose <=> ADP + D-Glucose 6-phosphate (R00299, EC 2.7.1.2). Catalysed by glucokinase: GD606_09080.

[Compounds on the reference map, across all species]
D-Glucose; D-Glucose 6-phosphate; D-Glucose 1-phosphate; myo-Inositol; Streptomycin; dTDP-4-dehydro-beta-L-rhamnose; 2,4,6/3,5-Pentahydroxycyclohexanone; dTDP-glucose; Streptidine 6-phosphate; Streptomycin 6-phosphate; 1-Amino-1-deoxy-scyllo-inositol; Dihydrostreptomycin 6-phosphate; 1-Amino-1-deoxy-scyllo-inositol 4-phosphate; 1-Guanidino-1-deoxy-scyllo-inositol 4-phosphate; 1D-1-Guanidino-3-amino-1,3-dideoxy-scyllo-inositol; dTDP-L-rhamnose; dTDP-L-dihydrostreptose; 1D-myo-Inositol 3-phosphate; 1-Guanidino-1-deoxy-scyllo-inositol; 1D-1-Guanidino-1-deoxy-3-dehydro-scyllo-inositol; O-(1->4)-alpha-L-Dihydrostreptosyl-streptidine 6-phosphate; NDP-N-methyl-L-glucosamine; N1-Amidinostreptamine 6-phosphate; dTDP-4-oxo-6-deoxy-D-glucose

[Modules complete in this genome]
dTDP-L-Rha biosynthesis, Glc-1P => dTDP-L-Rha (M00793)

[Related pathways]
Polyketide sugar unit biosynthesis
